Organism: Escherichia coli O83:H1 str. NRG 857C. Proteins placed by automatic annotation (unreviewed entries).

Sub-pathway: L-cysteine from L-serine
Step 1 of 2: serine O-acetyltransferase (EC 2.3.1.30). Genes: cysE (NRG857_17945, A0A0H3EN20)
  L-serine + acetyl-CoA = O-acetyl-L-serine + CoA [RHEA:24560]
Step 2 of 2: cysteine synthase (EC 2.5.1.47). Genes: NRG857_12105 (A0A0H3EL25), cysM (NRG857_12135, A0A0H3EMU5)
  O-acetyl-L-serine + hydrogen sulfide = L-cysteine + acetate [RHEA:14829]

Pathway: L-cysteine biosynthesis (amino-acid biosynthesis) in Escherichia coli O83:H1 str. NRG 857C.
